Complex: Predicted complex CSNK2A1-NKAP-NKAPL-ZCCHC17
Organism: Homo sapiens
Complex Portal accession: CPX-21603

Components:
CSNK2A1 (Casein kinase II subunit alpha, UniProt P68400)
NKAPL (NKAP-like protein, UniProt Q5M9Q1)
NKAP (NF-kappa-B-activating protein, UniProt Q8N5F7)
ZCCHC17 (Zinc finger CCHC domain-containing protein 17, UniProt Q9NP64)

hu.MAP: huMAP3_08452.1
Evidence: machine learning method evidence used in automatic assertion (ECO:0008004)